Beta-ketoadipate pathway in Pontibacter flavimaris

Class: Aromatic compound metabolism. Proteins placed by automatic annotation (unreviewed entries).

Sub-pathway: 5-oxo-4,5-dihydro-2-furylacetate from catechol
Step 1 of 3: catechol 1,2-dioxygenase (EC 1.13.11.1). Genes: A3841_05180 (A0A1Q5P8K8)
  catechol + O2 = cis,cis-muconate + 2 H(+) [RHEA:23852]
Step 3 of 3: muconolactone Delta-isomerase (EC 5.3.3.4). Genes: A3841_05185 (A0A1Q5P8H3)
  (S)-muconolactone = (4,5-dihydro-5-oxofuran-2-yl)-acetate [RHEA:12348]
